S-adenosylmethioninamine biosynthesis in Alkalibaculum bacchi

Class: Amine and polyamine biosynthesis. Proteins placed by automatic annotation (unreviewed entries).

Sub-pathway: S-adenosylmethioninamine from S-adenosyl-L-methionine
Step 1 of 1: adenosylmethionine decarboxylase (EC 4.1.1.50). Genes: speD (DES36_1145, A0A366I3Y4)
  S-adenosyl-L-methionine + H(+) = S-adenosyl 3-(methylsulfanyl)propylamine + CO2 [RHEA:15981]
